IMP biosynthesis via de novo pathway in Thalassarche chlororhynchos

Class: Purine metabolism. Proteins placed by automatic annotation (unreviewed entries).

Sub-pathway: 5-amino-1-(5-phospho-D-ribosyl)imidazole from N(2)-formyl-N(1)-(5-phospho-D-ribosyl)glycinamide
Step 2 of 2: phosphoribosylformylglycinamidine cyclo-ligase (EC 6.3.3.1); phosphoribosylamine--glycine ligase (EC 6.3.4.13); phosphoribosylglycinamide formyltransferase 1 (EC 2.1.2.2). Genes: Gart_1 (THACHL_R09340, A0A7L3JRP9)
  2-formamido-N(1)-(5-O-phospho-beta-D-ribosyl)acetamidine + ATP = 5-amino-1-(5-phospho-beta-D-ribosyl)imidazole + ADP + phosphate + H(+) [RHEA:23032]
  5-phospho-beta-D-ribosylamine + glycine + ATP = N(1)-(5-phospho-beta-D-ribosyl)glycinamide + ADP + phosphate + H(+) [RHEA:17453]
  N(1)-(5-phospho-beta-D-ribosyl)glycinamide + (6R)-10-formyltetrahydrofolate = N(2)-formyl-N(1)-(5-phospho-beta-D-ribosyl)glycinamide + (6S)-5,6,7,8-tetrahydrofolate + H(+) [RHEA:15053]

Sub-pathway: 5-amino-1-(5-phospho-D-ribosyl)imidazole-4-carboxamide from 5-amino-1-(5-phospho-D-ribosyl)imidazole-4-carboxylate
Step 2 of 2: adenylosuccinate lyase (EC 4.3.2.2). Genes: Adsl (THACHL_R11818, A0A7L3JBU0)
  N(6)-(1,2-dicarboxyethyl)-AMP = fumarate + AMP [RHEA:16853]
  (2S)-2-[5-amino-1-(5-phospho-beta-D-ribosyl)imidazole-4-carboxamido]succinate = 5-amino-1-(5-phospho-beta-D-ribosyl)imidazole-4-carboxamide + fumarate [RHEA:23920]

Sub-pathway: IMP from 5-formamido-1-(5-phospho-D-ribosyl)imidazole-4-carboxamide
Step 1 of 1: IMP cyclohydrolase (EC 3.5.4.10); phosphoribosylaminoimidazolecarboxamide formyltransferase (EC 2.1.2.3). Genes: Atic (THACHL_R08008, A0A7L3JGV2)
  IMP + H2O = 5-formamido-1-(5-phospho-D-ribosyl)imidazole-4-carboxamide [RHEA:18445]
  (6R)-10-formyltetrahydrofolate + 5-amino-1-(5-phospho-beta-D-ribosyl)imidazole-4-carboxamide = 5-formamido-1-(5-phospho-D-ribosyl)imidazole-4-carboxamide + (6S)-5,6,7,8-tetrahydrofolate [RHEA:22192]
  10-formyldihydrofolate + 5-amino-1-(5-phospho-beta-D-ribosyl)imidazole-4-carboxamide = 5-formamido-1-(5-phospho-D-ribosyl)imidazole-4-carboxamide + 7,8-dihydrofolate [RHEA:59144]

Not placed at a step:
Other members. Genes: Airc (THACHL_R03258, A0A7L3J819)
